One subsystem of ecHumanGEM_batch (ecModels, model), a genome-scale metabolic model of Homo sapiens: 431 reactions and 8 genes (part 1 of 2).

1. HMR_3476
   formyl-CoA + H2O -> CoA + formate + H+  (peroxisome)

2. HMR_3477
   formyl-CoA + H2O -> CoA + formate + H+  (cytosol)

3. (arm)
   H2O + propanoyl-CoA -> pmet_HMR_0154  (cytosol)
   Genes: ACOT7 or ACOT2 or ACOT9 or BAAT or ACOT4 or ACOT1 or ACOT6

4. (No1)
   1.5964e-07 prot_O00154 + pmet_HMR_0154 -> CoA + H+ + propanoate  (cytosol)
   Genes: ACOT7

5. (No2)
   1.5964e-07 prot_P49753 + pmet_HMR_0154 -> CoA + H+ + propanoate  (cytosol)
   Genes: ACOT2

6. (No3)
   pmet_HMR_0154 + 1.5964e-07 prot_Q9Y305 -> CoA + H+ + propanoate  (cytosol)
   Genes: ACOT9

7. (No4)
   1.4172e-07 prot_Q14032 + pmet_HMR_0154 -> CoA + H+ + propanoate  (cytosol)
   Genes: BAAT

8. (No5)
   1.5964e-07 prot_Q8N9L9 + pmet_HMR_0154 -> CoA + H+ + propanoate  (cytosol)
   Genes: ACOT4

9. (No6)
   1.5964e-07 prot_Q86TX2 + pmet_HMR_0154 -> CoA + H+ + propanoate  (cytosol)
   Genes: ACOT1

10. (No7)
   1.5964e-07 prot_Q3I5F7 + pmet_HMR_0154 -> CoA + H+ + propanoate  (cytosol)
   Genes: ACOT6

11. (arm)
   H2O + lauroyl-CoA -> pmet_HMR_0189  (cytosol)
   Genes: ACOT7 or ACOT2 or BAAT or ACOT4 or ACOT1 or ACOT6

12. (No1)
   0.01462 prot_O00154 + pmet_HMR_0189 -> CoA + H+ + lauric acid  (cytosol)
   Genes: ACOT7

13. (No2)
   0.01462 prot_P49753 + pmet_HMR_0189 -> CoA + H+ + lauric acid  (cytosol)
   Genes: ACOT2

14. (No3)
   0.01462 prot_Q14032 + pmet_HMR_0189 -> CoA + H+ + lauric acid  (cytosol)
   Genes: BAAT

15. (No4)
   0.01462 prot_Q8N9L9 + pmet_HMR_0189 -> CoA + H+ + lauric acid  (cytosol)
   Genes: ACOT4

16. (No5)
   0.01462 prot_Q86TX2 + pmet_HMR_0189 -> CoA + H+ + lauric acid  (cytosol)
   Genes: ACOT1

17. (No6)
   0.01462 prot_Q3I5F7 + pmet_HMR_0189 -> CoA + H+ + lauric acid  (cytosol)
   Genes: ACOT6

18. (arm)
   H2O + tridecanoyl-CoA -> pmet_HMR_0193  (cytosol)
   Genes: ACOT7 or ACOT2 or BAAT or ACOT4 or ACOT1 or ACOT6

19. (No1)
   1.5964e-07 prot_O00154 + pmet_HMR_0193 -> CoA + H+ + tridecylic acid  (cytosol)
   Genes: ACOT7

20. (No2)
   1.5964e-07 prot_P49753 + pmet_HMR_0193 -> CoA + H+ + tridecylic acid  (cytosol)
   Genes: ACOT2

21. (No3)
   1.4172e-07 prot_Q14032 + pmet_HMR_0193 -> CoA + H+ + tridecylic acid  (cytosol)
   Genes: BAAT

22. (No4)
   1.5964e-07 prot_Q8N9L9 + pmet_HMR_0193 -> CoA + H+ + tridecylic acid  (cytosol)
   Genes: ACOT4

23. (No5)
   1.5964e-07 prot_Q86TX2 + pmet_HMR_0193 -> CoA + H+ + tridecylic acid  (cytosol)
   Genes: ACOT1

24. (No6)
   1.5964e-07 prot_Q3I5F7 + pmet_HMR_0193 -> CoA + H+ + tridecylic acid  (cytosol)
   Genes: ACOT6

25. (arm)
   H2O + myristoyl-CoA -> pmet_HMR_0197  (cytosol)
   Genes: ACOT7 or ACOT2 or BAAT or ACOT4 or ACOT1 or ACOT6

26. (No1)
   1.41e-05 prot_O00154 + pmet_HMR_0197 -> CoA + H+ + myristic acid  (cytosol)
   Genes: ACOT7

27. (No2)
   1.41e-05 prot_P49753 + pmet_HMR_0197 -> CoA + H+ + myristic acid  (cytosol)
   Genes: ACOT2

28. (No3)
   1.41e-05 prot_Q14032 + pmet_HMR_0197 -> CoA + H+ + myristic acid  (cytosol)
   Genes: BAAT

29. (No4)
   1.41e-05 prot_Q8N9L9 + pmet_HMR_0197 -> CoA + H+ + myristic acid  (cytosol)
   Genes: ACOT4

30. (No5)
   1.41e-05 prot_Q86TX2 + pmet_HMR_0197 -> CoA + H+ + myristic acid  (cytosol)
   Genes: ACOT1

31. (No6)
   1.41e-05 prot_Q3I5F7 + pmet_HMR_0197 -> CoA + H+ + myristic acid  (cytosol)
   Genes: ACOT6

32. (arm)
   (9E)-tetradecenoyl-CoA + H2O -> pmet_HMR_0201  (cytosol)
   Genes: ACOT7 or ACOT2 or BAAT or ACOT4 or ACOT1 or ACOT6

33. (No1)
   1.5964e-07 prot_O00154 + pmet_HMR_0201 -> (9E)-tetradecenoic acid + CoA + H+  (cytosol)
   Genes: ACOT7

34. (No2)
   1.5964e-07 prot_P49753 + pmet_HMR_0201 -> (9E)-tetradecenoic acid + CoA + H+  (cytosol)
   Genes: ACOT2

35. (No3)
   1.4172e-07 prot_Q14032 + pmet_HMR_0201 -> (9E)-tetradecenoic acid + CoA + H+  (cytosol)
   Genes: BAAT

36. (No4)
   1.5964e-07 prot_Q8N9L9 + pmet_HMR_0201 -> (9E)-tetradecenoic acid + CoA + H+  (cytosol)
   Genes: ACOT4

37. (No5)
   1.5964e-07 prot_Q86TX2 + pmet_HMR_0201 -> (9E)-tetradecenoic acid + CoA + H+  (cytosol)
   Genes: ACOT1

38. (No6)
   1.5964e-07 prot_Q3I5F7 + pmet_HMR_0201 -> (9E)-tetradecenoic acid + CoA + H+  (cytosol)
   Genes: ACOT6

39. (arm)
   (7Z)-tetradecenoyl-CoA + H2O -> pmet_HMR_0206  (cytosol)
   Genes: ACOT7 or ACOT2 or BAAT or ACOT4 or ACOT1 or ACOT6

40. (No1)
   1.5964e-07 prot_O00154 + pmet_HMR_0206 -> (7Z)-tetradecenoic acid + CoA + H+  (cytosol)
   Genes: ACOT7

41. (No2)
   1.5964e-07 prot_P49753 + pmet_HMR_0206 -> (7Z)-tetradecenoic acid + CoA + H+  (cytosol)
   Genes: ACOT2

42. (No3)
   1.4172e-07 prot_Q14032 + pmet_HMR_0206 -> (7Z)-tetradecenoic acid + CoA + H+  (cytosol)
   Genes: BAAT

43. (No4)
   1.5964e-07 prot_Q8N9L9 + pmet_HMR_0206 -> (7Z)-tetradecenoic acid + CoA + H+  (cytosol)
   Genes: ACOT4

44. (No5)
   1.5964e-07 prot_Q86TX2 + pmet_HMR_0206 -> (7Z)-tetradecenoic acid + CoA + H+  (cytosol)
   Genes: ACOT1

45. (No6)
   1.5964e-07 prot_Q3I5F7 + pmet_HMR_0206 -> (7Z)-tetradecenoic acid + CoA + H+  (cytosol)
   Genes: ACOT6

46. (arm)
   5-tetradecenoyl-CoA + H2O -> pmet_HMR_0210  (cytosol)
   Genes: ACOT7 or ACOT2 or BAAT or ACOT4 or ACOT1 or ACOT6

47. (No1)
   1.5964e-07 prot_O00154 + pmet_HMR_0210 -> CoA + H+ + physeteric acid  (cytosol)
   Genes: ACOT7

48. (No2)
   1.5964e-07 prot_P49753 + pmet_HMR_0210 -> CoA + H+ + physeteric acid  (cytosol)
   Genes: ACOT2

49. (No3)
   1.4172e-07 prot_Q14032 + pmet_HMR_0210 -> CoA + H+ + physeteric acid  (cytosol)
   Genes: BAAT

50. (No4)
   1.5964e-07 prot_Q8N9L9 + pmet_HMR_0210 -> CoA + H+ + physeteric acid  (cytosol)
   Genes: ACOT4

51. (No5)
   1.5964e-07 prot_Q86TX2 + pmet_HMR_0210 -> CoA + H+ + physeteric acid  (cytosol)
   Genes: ACOT1

52. (No6)
   1.5964e-07 prot_Q3I5F7 + pmet_HMR_0210 -> CoA + H+ + physeteric acid  (cytosol)
   Genes: ACOT6

53. (arm)
   H2O + pentadecanoyl-CoA -> pmet_HMR_0214  (cytosol)
   Genes: ACOT7 or ACOT2 or BAAT or ACOT4 or ACOT1 or ACOT6

54. (No1)
   1.5964e-07 prot_O00154 + pmet_HMR_0214 -> CoA + H+ + pentadecylic acid  (cytosol)
   Genes: ACOT7

55. (No2)
   1.5964e-07 prot_P49753 + pmet_HMR_0214 -> CoA + H+ + pentadecylic acid  (cytosol)
   Genes: ACOT2

56. (No3)
   1.4172e-07 prot_Q14032 + pmet_HMR_0214 -> CoA + H+ + pentadecylic acid  (cytosol)
   Genes: BAAT

57. (No4)
   1.5964e-07 prot_Q8N9L9 + pmet_HMR_0214 -> CoA + H+ + pentadecylic acid  (cytosol)
   Genes: ACOT4

58. (No5)
   1.5964e-07 prot_Q86TX2 + pmet_HMR_0214 -> CoA + H+ + pentadecylic acid  (cytosol)
   Genes: ACOT1

59. (No6)
   1.5964e-07 prot_Q3I5F7 + pmet_HMR_0214 -> CoA + H+ + pentadecylic acid  (cytosol)
   Genes: ACOT6

60. (arm)
   H2O + palmitoyl-CoA -> pmet_HMR_0223  (cytosol)
   Genes: ACOT7 or ACOT2 or BAAT or ACOT4 or ACOT1 or ACOT6

61. (No1)
   1.6734e-05 prot_O00154 + pmet_HMR_0223 -> CoA + H+ + palmitate  (cytosol)
   Genes: ACOT7

62. (No2)
   1.6734e-05 prot_P49753 + pmet_HMR_0223 -> CoA + H+ + palmitate  (cytosol)
   Genes: ACOT2

63. (No3)
   1.6734e-05 prot_Q14032 + pmet_HMR_0223 -> CoA + H+ + palmitate  (cytosol)
   Genes: BAAT

64. (No4)
   1.6734e-05 prot_Q8N9L9 + pmet_HMR_0223 -> CoA + H+ + palmitate  (cytosol)
   Genes: ACOT4

65. (No5)
   1.6734e-05 prot_Q86TX2 + pmet_HMR_0223 -> CoA + H+ + palmitate  (cytosol)
   Genes: ACOT1

66. (No6)
   1.6734e-05 prot_Q3I5F7 + pmet_HMR_0223 -> CoA + H+ + palmitate  (cytosol)
   Genes: ACOT6

67. (arm)
   H2O + palmitoleoyl-CoA -> pmet_HMR_0230  (cytosol)
   Genes: ACOT7 or ACOT2 or BAAT or ACOT4 or ACOT1 or ACOT6

68. (No1)
   2.4155e-05 prot_O00154 + pmet_HMR_0230 -> CoA + H+ + palmitolate  (cytosol)
   Genes: ACOT7

69. (No2)
   2.4155e-05 prot_P49753 + pmet_HMR_0230 -> CoA + H+ + palmitolate  (cytosol)
   Genes: ACOT2

70. (No3)
   2.4155e-05 prot_Q14032 + pmet_HMR_0230 -> CoA + H+ + palmitolate  (cytosol)
   Genes: BAAT

71. (No4)
   2.4155e-05 prot_Q8N9L9 + pmet_HMR_0230 -> CoA + H+ + palmitolate  (cytosol)
   Genes: ACOT4

72. (No5)
   2.4155e-05 prot_Q86TX2 + pmet_HMR_0230 -> CoA + H+ + palmitolate  (cytosol)
   Genes: ACOT1

73. (No6)
   2.4155e-05 prot_Q3I5F7 + pmet_HMR_0230 -> CoA + H+ + palmitolate  (cytosol)
   Genes: ACOT6

74. (arm)
   7-hexadecenoyl-CoA + H2O -> pmet_HMR_0234  (cytosol)
   Genes: ACOT7 or ACOT2 or BAAT or ACOT4 or ACOT1 or ACOT6

75. (No1)
   1.5964e-07 prot_O00154 + pmet_HMR_0234 -> 7-palmitoleic acid + CoA + H+  (cytosol)
   Genes: ACOT7

76. (No2)
   1.5964e-07 prot_P49753 + pmet_HMR_0234 -> 7-palmitoleic acid + CoA + H+  (cytosol)
   Genes: ACOT2

77. (No3)
   1.4172e-07 prot_Q14032 + pmet_HMR_0234 -> 7-palmitoleic acid + CoA + H+  (cytosol)
   Genes: BAAT

78. (No4)
   1.5964e-07 prot_Q8N9L9 + pmet_HMR_0234 -> 7-palmitoleic acid + CoA + H+  (cytosol)
   Genes: ACOT4

79. (No5)
   1.5964e-07 prot_Q86TX2 + pmet_HMR_0234 -> 7-palmitoleic acid + CoA + H+  (cytosol)
   Genes: ACOT1

80. (No6)
   1.5964e-07 prot_Q3I5F7 + pmet_HMR_0234 -> 7-palmitoleic acid + CoA + H+  (cytosol)
   Genes: ACOT6

81. (arm)
   H2O + heptadecanoyl-CoA -> pmet_HMR_0238  (cytosol)
   Genes: ACOT7 or ACOT2 or BAAT or ACOT4 or ACOT1 or ACOT6

82. (No1)
   1.5964e-07 prot_O00154 + pmet_HMR_0238 -> CoA + H+ + margaric acid  (cytosol)
   Genes: ACOT7

83. (No2)
   1.5964e-07 prot_P49753 + pmet_HMR_0238 -> CoA + H+ + margaric acid  (cytosol)
   Genes: ACOT2

84. (No3)
   1.4172e-07 prot_Q14032 + pmet_HMR_0238 -> CoA + H+ + margaric acid  (cytosol)
   Genes: BAAT

85. (No4)
   1.5964e-07 prot_Q8N9L9 + pmet_HMR_0238 -> CoA + H+ + margaric acid  (cytosol)
   Genes: ACOT4

86. (No5)
   1.5964e-07 prot_Q86TX2 + pmet_HMR_0238 -> CoA + H+ + margaric acid  (cytosol)
   Genes: ACOT1

87. (No6)
   1.5964e-07 prot_Q3I5F7 + pmet_HMR_0238 -> CoA + H+ + margaric acid  (cytosol)
   Genes: ACOT6

88. (arm)
   (10Z)-heptadecenoyl-CoA + H2O -> pmet_HMR_0242  (cytosol)
   Genes: ACOT7 or ACOT2 or BAAT or ACOT4 or ACOT1 or ACOT6

89. (No1)
   1.5964e-07 prot_O00154 + pmet_HMR_0242 -> (10Z)-heptadecenoic acid + CoA + H+  (cytosol)
   Genes: ACOT7

90. (No2)
   1.5964e-07 prot_P49753 + pmet_HMR_0242 -> (10Z)-heptadecenoic acid + CoA + H+  (cytosol)
   Genes: ACOT2

91. (No3)
   1.4172e-07 prot_Q14032 + pmet_HMR_0242 -> (10Z)-heptadecenoic acid + CoA + H+  (cytosol)
   Genes: BAAT

92. (No4)
   1.5964e-07 prot_Q8N9L9 + pmet_HMR_0242 -> (10Z)-heptadecenoic acid + CoA + H+  (cytosol)
   Genes: ACOT4

93. (No5)
   1.5964e-07 prot_Q86TX2 + pmet_HMR_0242 -> (10Z)-heptadecenoic acid + CoA + H+  (cytosol)
   Genes: ACOT1

94. (No6)
   1.5964e-07 prot_Q3I5F7 + pmet_HMR_0242 -> (10Z)-heptadecenoic acid + CoA + H+  (cytosol)
   Genes: ACOT6

95. (arm)
   9-heptadecenoyl-CoA + H2O -> pmet_HMR_0246  (cytosol)
   Genes: ACOT7 or ACOT2 or BAAT or ACOT4 or ACOT1 or ACOT6

96. (No1)
   1.5964e-07 prot_O00154 + pmet_HMR_0246 -> 9-heptadecylenic acid + CoA + H+  (cytosol)
   Genes: ACOT7

97. (No2)
   1.5964e-07 prot_P49753 + pmet_HMR_0246 -> 9-heptadecylenic acid + CoA + H+  (cytosol)
   Genes: ACOT2

98. (No3)
   1.4172e-07 prot_Q14032 + pmet_HMR_0246 -> 9-heptadecylenic acid + CoA + H+  (cytosol)
   Genes: BAAT

99. (No4)
   1.5964e-07 prot_Q8N9L9 + pmet_HMR_0246 -> 9-heptadecylenic acid + CoA + H+  (cytosol)
   Genes: ACOT4

100. (No5)
   1.5964e-07 prot_Q86TX2 + pmet_HMR_0246 -> 9-heptadecylenic acid + CoA + H+  (cytosol)
   Genes: ACOT1

101. (No6)
   1.5964e-07 prot_Q3I5F7 + pmet_HMR_0246 -> 9-heptadecylenic acid + CoA + H+  (cytosol)
   Genes: ACOT6

102. (arm)
   H2O + stearoyl-CoA -> pmet_HMR_0250  (cytosol)
   Genes: ACOT7 or ACOT2 or BAAT or ACOT4 or ACOT1 or ACOT6

103. (No1)
   0.00023148 prot_O00154 + pmet_HMR_0250 -> CoA + H+ + stearate  (cytosol)
   Genes: ACOT7

104. (No2)
   0.00023148 prot_P49753 + pmet_HMR_0250 -> CoA + H+ + stearate  (cytosol)
   Genes: ACOT2

105. (No3)
   0.00023148 prot_Q14032 + pmet_HMR_0250 -> CoA + H+ + stearate  (cytosol)
   Genes: BAAT

106. (No4)
   0.00023148 prot_Q8N9L9 + pmet_HMR_0250 -> CoA + H+ + stearate  (cytosol)
   Genes: ACOT4

107. (No5)
   0.00023148 prot_Q86TX2 + pmet_HMR_0250 -> CoA + H+ + stearate  (cytosol)
   Genes: ACOT1

108. (No6)
   0.00023148 prot_Q3I5F7 + pmet_HMR_0250 -> CoA + H+ + stearate  (cytosol)
   Genes: ACOT6

109. (arm)
   (13Z)-octadecenoyl-CoA + H2O -> pmet_HMR_0256  (cytosol)
   Genes: ACOT7 or ACOT2 or BAAT or ACOT4 or ACOT1 or ACOT6

110. (No1)
   1.5964e-07 prot_O00154 + pmet_HMR_0256 -> (13Z)-octadecenoic acid + CoA + H+  (cytosol)
   Genes: ACOT7

111. (No2)
   1.5964e-07 prot_P49753 + pmet_HMR_0256 -> (13Z)-octadecenoic acid + CoA + H+  (cytosol)
   Genes: ACOT2

112. (No3)
   1.4172e-07 prot_Q14032 + pmet_HMR_0256 -> (13Z)-octadecenoic acid + CoA + H+  (cytosol)
   Genes: BAAT

113. (No4)
   1.5964e-07 prot_Q8N9L9 + pmet_HMR_0256 -> (13Z)-octadecenoic acid + CoA + H+  (cytosol)
   Genes: ACOT4

114. (No5)
   1.5964e-07 prot_Q86TX2 + pmet_HMR_0256 -> (13Z)-octadecenoic acid + CoA + H+  (cytosol)
   Genes: ACOT1

115. (No6)
   1.5964e-07 prot_Q3I5F7 + pmet_HMR_0256 -> (13Z)-octadecenoic acid + CoA + H+  (cytosol)
   Genes: ACOT6

116. (arm)
   cis-vaccenoyl-CoA + H2O -> pmet_HMR_0260  (cytosol)
   Genes: ACOT7 or ACOT2 or BAAT or ACOT4 or ACOT1 or ACOT6

117. (No1)
   1.5964e-07 prot_O00154 + pmet_HMR_0260 -> cis-vaccenic acid + CoA + H+  (cytosol)
   Genes: ACOT7

118. (No2)
   1.5964e-07 prot_P49753 + pmet_HMR_0260 -> cis-vaccenic acid + CoA + H+  (cytosol)
   Genes: ACOT2

119. (No3)
   1.4172e-07 prot_Q14032 + pmet_HMR_0260 -> cis-vaccenic acid + CoA + H+  (cytosol)
   Genes: BAAT

120. (No4)
   1.5964e-07 prot_Q8N9L9 + pmet_HMR_0260 -> cis-vaccenic acid + CoA + H+  (cytosol)
   Genes: ACOT4

121. (No5)
   1.5964e-07 prot_Q86TX2 + pmet_HMR_0260 -> cis-vaccenic acid + CoA + H+  (cytosol)
   Genes: ACOT1

122. (No6)
   1.5964e-07 prot_Q3I5F7 + pmet_HMR_0260 -> cis-vaccenic acid + CoA + H+  (cytosol)
   Genes: ACOT6

123. (arm)
   H2O + oleoyl-CoA -> pmet_HMR_0264  (cytosol)
   Genes: ACOT7 or ACOT2 or BAAT or ACOT4 or ACOT1 or ACOT6

124. (No1)
   0.025253 prot_O00154 + pmet_HMR_0264 -> CoA + H+ + oleate  (cytosol)
   Genes: ACOT7

125. (No2)
   0.025253 prot_P49753 + pmet_HMR_0264 -> CoA + H+ + oleate  (cytosol)
   Genes: ACOT2

126. (No3)
   0.025253 prot_Q14032 + pmet_HMR_0264 -> CoA + H+ + oleate  (cytosol)
   Genes: BAAT

127. (No4)
   0.025253 prot_Q8N9L9 + pmet_HMR_0264 -> CoA + H+ + oleate  (cytosol)
   Genes: ACOT4

128. (No5)
   0.025253 prot_Q86TX2 + pmet_HMR_0264 -> CoA + H+ + oleate  (cytosol)
   Genes: ACOT1

129. (No6)
   0.025253 prot_Q3I5F7 + pmet_HMR_0264 -> CoA + H+ + oleate  (cytosol)
   Genes: ACOT6

130. (arm)
   (9E)-octadecenoyl-CoA + H2O -> pmet_HMR_0268  (cytosol)
   Genes: ACOT7 or ACOT2 or BAAT or ACOT4 or ACOT1 or ACOT6

131. (No1)
   1.5964e-07 prot_O00154 + pmet_HMR_0268 -> CoA + elaidate + H+  (cytosol)
   Genes: ACOT7

132. (No2)
   1.5964e-07 prot_P49753 + pmet_HMR_0268 -> CoA + elaidate + H+  (cytosol)
   Genes: ACOT2

133. (No3)
   1.4172e-07 prot_Q14032 + pmet_HMR_0268 -> CoA + elaidate + H+  (cytosol)
   Genes: BAAT

134. (No4)
   1.5964e-07 prot_Q8N9L9 + pmet_HMR_0268 -> CoA + elaidate + H+  (cytosol)
   Genes: ACOT4

135. (No5)
   1.5964e-07 prot_Q86TX2 + pmet_HMR_0268 -> CoA + elaidate + H+  (cytosol)
   Genes: ACOT1

136. (No6)
   1.5964e-07 prot_Q3I5F7 + pmet_HMR_0268 -> CoA + elaidate + H+  (cytosol)
   Genes: ACOT6

137. (arm)
   (7Z)-octadecenoyl-CoA + H2O -> pmet_HMR_0272  (cytosol)
   Genes: ACOT7 or ACOT2 or BAAT or ACOT4 or ACOT1 or ACOT6

138. (No1)
   1.5964e-07 prot_O00154 + pmet_HMR_0272 -> (7Z)-octadecenoic acid + CoA + H+  (cytosol)
   Genes: ACOT7

139. (No2)
   1.5964e-07 prot_P49753 + pmet_HMR_0272 -> (7Z)-octadecenoic acid + CoA + H+  (cytosol)
   Genes: ACOT2

140. (No3)
   1.4172e-07 prot_Q14032 + pmet_HMR_0272 -> (7Z)-octadecenoic acid + CoA + H+  (cytosol)
   Genes: BAAT

141. (No4)
   1.5964e-07 prot_Q8N9L9 + pmet_HMR_0272 -> (7Z)-octadecenoic acid + CoA + H+  (cytosol)
   Genes: ACOT4

142. (No5)
   1.5964e-07 prot_Q86TX2 + pmet_HMR_0272 -> (7Z)-octadecenoic acid + CoA + H+  (cytosol)
   Genes: ACOT1

143. (No6)
   1.5964e-07 prot_Q3I5F7 + pmet_HMR_0272 -> (7Z)-octadecenoic acid + CoA + H+  (cytosol)
   Genes: ACOT6

144. (arm)
   (6Z,9Z)-octadecadienoyl-CoA + H2O -> pmet_HMR_0276  (cytosol)
   Genes: ACOT7 or ACOT2 or BAAT or ACOT4 or ACOT1 or ACOT6

145. (No1)
   1.5964e-07 prot_O00154 + pmet_HMR_0276 -> (6Z,9Z)-octadecadienoic acid + CoA + H+  (cytosol)
   Genes: ACOT7

146. (No2)
   1.5964e-07 prot_P49753 + pmet_HMR_0276 -> (6Z,9Z)-octadecadienoic acid + CoA + H+  (cytosol)
   Genes: ACOT2

147. (No3)
   1.4172e-07 prot_Q14032 + pmet_HMR_0276 -> (6Z,9Z)-octadecadienoic acid + CoA + H+  (cytosol)
   Genes: BAAT

148. (No4)
   1.5964e-07 prot_Q8N9L9 + pmet_HMR_0276 -> (6Z,9Z)-octadecadienoic acid + CoA + H+  (cytosol)
   Genes: ACOT4

149. (No5)
   1.5964e-07 prot_Q86TX2 + pmet_HMR_0276 -> (6Z,9Z)-octadecadienoic acid + CoA + H+  (cytosol)
   Genes: ACOT1

150. (No6)
   1.5964e-07 prot_Q3I5F7 + pmet_HMR_0276 -> (6Z,9Z)-octadecadienoic acid + CoA + H+  (cytosol)
   Genes: ACOT6

151. (arm)
   H2O + nonadecanoyl-CoA -> pmet_HMR_0280  (cytosol)
   Genes: ACOT7 or ACOT2 or BAAT or ACOT4 or ACOT1 or ACOT6

152. (No1)
   1.5964e-07 prot_O00154 + pmet_HMR_0280 -> CoA + H+ + nonadecylic acid  (cytosol)
   Genes: ACOT7

153. (No2)
   1.5964e-07 prot_P49753 + pmet_HMR_0280 -> CoA + H+ + nonadecylic acid  (cytosol)
   Genes: ACOT2

154. (No3)
   1.4172e-07 prot_Q14032 + pmet_HMR_0280 -> CoA + H+ + nonadecylic acid  (cytosol)
   Genes: BAAT

155. (No4)
   1.5964e-07 prot_Q8N9L9 + pmet_HMR_0280 -> CoA + H+ + nonadecylic acid  (cytosol)
   Genes: ACOT4

156. (No5)
   1.5964e-07 prot_Q86TX2 + pmet_HMR_0280 -> CoA + H+ + nonadecylic acid  (cytosol)
   Genes: ACOT1

157. (No6)
   1.5964e-07 prot_Q3I5F7 + pmet_HMR_0280 -> CoA + H+ + nonadecylic acid  (cytosol)
   Genes: ACOT6

158. (arm)
   eicosanoyl-CoA + H2O -> pmet_HMR_0284  (cytosol)
   Genes: ACOT7 or ACOT2 or BAAT or ACOT4 or ACOT1 or ACOT6

159. (No1)
   1.5964e-07 prot_O00154 + pmet_HMR_0284 -> CoA + eicosanoate + H+  (cytosol)
   Genes: ACOT7

160. (No2)
   1.5964e-07 prot_P49753 + pmet_HMR_0284 -> CoA + eicosanoate + H+  (cytosol)
   Genes: ACOT2

161. (No3)
   1.4172e-07 prot_Q14032 + pmet_HMR_0284 -> CoA + eicosanoate + H+  (cytosol)
   Genes: BAAT

162. (No4)
   1.5964e-07 prot_Q8N9L9 + pmet_HMR_0284 -> CoA + eicosanoate + H+  (cytosol)
   Genes: ACOT4

163. (No5)
   1.5964e-07 prot_Q86TX2 + pmet_HMR_0284 -> CoA + eicosanoate + H+  (cytosol)
   Genes: ACOT1

164. (No6)
   1.5964e-07 prot_Q3I5F7 + pmet_HMR_0284 -> CoA + eicosanoate + H+  (cytosol)
   Genes: ACOT6

165. (arm)
   (13Z)-eicosenoyl-CoA + H2O -> pmet_HMR_0290  (cytosol)
   Genes: ACOT7 or ACOT2 or BAAT or ACOT4 or ACOT1 or ACOT6

166. (No1)
   1.5964e-07 prot_O00154 + pmet_HMR_0290 -> (13Z)-eicosenoic acid + CoA + H+  (cytosol)
   Genes: ACOT7

167. (No2)
   1.5964e-07 prot_P49753 + pmet_HMR_0290 -> (13Z)-eicosenoic acid + CoA + H+  (cytosol)
   Genes: ACOT2

168. (No3)
   1.4172e-07 prot_Q14032 + pmet_HMR_0290 -> (13Z)-eicosenoic acid + CoA + H+  (cytosol)
   Genes: BAAT

169. (No4)
   1.5964e-07 prot_Q8N9L9 + pmet_HMR_0290 -> (13Z)-eicosenoic acid + CoA + H+  (cytosol)
   Genes: ACOT4

170. (No5)
   1.5964e-07 prot_Q86TX2 + pmet_HMR_0290 -> (13Z)-eicosenoic acid + CoA + H+  (cytosol)
   Genes: ACOT1

171. (No6)
   1.5964e-07 prot_Q3I5F7 + pmet_HMR_0290 -> (13Z)-eicosenoic acid + CoA + H+  (cytosol)
   Genes: ACOT6

172. (arm)
   (11Z)-eicosenoyl-CoA + H2O -> pmet_HMR_0294  (cytosol)
   Genes: ACOT7 or ACOT2 or BAAT or ACOT4 or ACOT1 or ACOT6

173. (No1)
   1.5964e-07 prot_O00154 + pmet_HMR_0294 -> cis-gondoic acid + CoA + H+  (cytosol)
   Genes: ACOT7

174. (No2)
   1.5964e-07 prot_P49753 + pmet_HMR_0294 -> cis-gondoic acid + CoA + H+  (cytosol)
   Genes: ACOT2

175. (No3)
   1.4172e-07 prot_Q14032 + pmet_HMR_0294 -> cis-gondoic acid + CoA + H+  (cytosol)
   Genes: BAAT

176. (No4)
   1.5964e-07 prot_Q8N9L9 + pmet_HMR_0294 -> cis-gondoic acid + CoA + H+  (cytosol)
   Genes: ACOT4

177. (No5)
   1.5964e-07 prot_Q86TX2 + pmet_HMR_0294 -> cis-gondoic acid + CoA + H+  (cytosol)
   Genes: ACOT1

178. (No6)
   1.5964e-07 prot_Q3I5F7 + pmet_HMR_0294 -> cis-gondoic acid + CoA + H+  (cytosol)
   Genes: ACOT6

179. (arm)
   9-eicosenoyl-CoA + H2O -> pmet_HMR_0298  (cytosol)
   Genes: ACOT7 or ACOT2 or BAAT or ACOT4 or ACOT1 or ACOT6

180. (No1)
   1.5964e-07 prot_O00154 + pmet_HMR_0298 -> 9-eicosenoic acid + CoA + H+  (cytosol)
   Genes: ACOT7

181. (No2)
   1.5964e-07 prot_P49753 + pmet_HMR_0298 -> 9-eicosenoic acid + CoA + H+  (cytosol)
   Genes: ACOT2

182. (No3)
   1.4172e-07 prot_Q14032 + pmet_HMR_0298 -> 9-eicosenoic acid + CoA + H+  (cytosol)
   Genes: BAAT

183. (No4)
   1.5964e-07 prot_Q8N9L9 + pmet_HMR_0298 -> 9-eicosenoic acid + CoA + H+  (cytosol)
   Genes: ACOT4

184. (No5)
   1.5964e-07 prot_Q86TX2 + pmet_HMR_0298 -> 9-eicosenoic acid + CoA + H+  (cytosol)
   Genes: ACOT1

185. (No6)
   1.5964e-07 prot_Q3I5F7 + pmet_HMR_0298 -> 9-eicosenoic acid + CoA + H+  (cytosol)
   Genes: ACOT6

186. (arm)
   (8Z,11Z)-eicosadienoyl-CoA + H2O -> pmet_HMR_0302  (cytosol)
   Genes: ACOT7 or ACOT2 or BAAT or ACOT4 or ACOT1 or ACOT6

187. (No1)
   1.5964e-07 prot_O00154 + pmet_HMR_0302 -> 8,11-eicosadienoic acid + CoA + H+  (cytosol)
   Genes: ACOT7

188. (No2)
   1.5964e-07 prot_P49753 + pmet_HMR_0302 -> 8,11-eicosadienoic acid + CoA + H+  (cytosol)
   Genes: ACOT2

189. (No3)
   1.4172e-07 prot_Q14032 + pmet_HMR_0302 -> 8,11-eicosadienoic acid + CoA + H+  (cytosol)
   Genes: BAAT

190. (No4)
   1.5964e-07 prot_Q8N9L9 + pmet_HMR_0302 -> 8,11-eicosadienoic acid + CoA + H+  (cytosol)
   Genes: ACOT4

191. (No5)
   1.5964e-07 prot_Q86TX2 + pmet_HMR_0302 -> 8,11-eicosadienoic acid + CoA + H+  (cytosol)
   Genes: ACOT1

192. (No6)
   1.5964e-07 prot_Q3I5F7 + pmet_HMR_0302 -> 8,11-eicosadienoic acid + CoA + H+  (cytosol)
   Genes: ACOT6

193. (arm)
   (5Z,8Z,11Z)-eicosatrienoyl-CoA + H2O -> pmet_HMR_0306  (cytosol)
   Genes: ACOT7 or ACOT2 or BAAT or ACOT4 or ACOT1 or ACOT6

194. (No1)
   1.5964e-07 prot_O00154 + pmet_HMR_0306 -> CoA + H+ + mead acid  (cytosol)
   Genes: ACOT7

195. (No2)
   1.5964e-07 prot_P49753 + pmet_HMR_0306 -> CoA + H+ + mead acid  (cytosol)
   Genes: ACOT2

196. (No3)
   1.4172e-07 prot_Q14032 + pmet_HMR_0306 -> CoA + H+ + mead acid  (cytosol)
   Genes: BAAT

197. (No4)
   1.5964e-07 prot_Q8N9L9 + pmet_HMR_0306 -> CoA + H+ + mead acid  (cytosol)
   Genes: ACOT4

198. (No5)
   1.5964e-07 prot_Q86TX2 + pmet_HMR_0306 -> CoA + H+ + mead acid  (cytosol)
   Genes: ACOT1

199. (No6)
   1.5964e-07 prot_Q3I5F7 + pmet_HMR_0306 -> CoA + H+ + mead acid  (cytosol)
   Genes: ACOT6

200. (arm)
   H2O + heneicosanoyl-CoA -> pmet_HMR_0310  (cytosol)
   Genes: ACOT7 or ACOT2 or BAAT or ACOT4 or ACOT1 or ACOT6

201. (No1)
   1.5964e-07 prot_O00154 + pmet_HMR_0310 -> CoA + H+ + henicosanoic acid  (cytosol)
   Genes: ACOT7

202. (No2)
   1.5964e-07 prot_P49753 + pmet_HMR_0310 -> CoA + H+ + henicosanoic acid  (cytosol)
   Genes: ACOT2

203. (No3)
   1.4172e-07 prot_Q14032 + pmet_HMR_0310 -> CoA + H+ + henicosanoic acid  (cytosol)
   Genes: BAAT

204. (No4)
   1.5964e-07 prot_Q8N9L9 + pmet_HMR_0310 -> CoA + H+ + henicosanoic acid  (cytosol)
   Genes: ACOT4

205. (No5)
   1.5964e-07 prot_Q86TX2 + pmet_HMR_0310 -> CoA + H+ + henicosanoic acid  (cytosol)
   Genes: ACOT1

206. (No6)
   1.5964e-07 prot_Q3I5F7 + pmet_HMR_0310 -> CoA + H+ + henicosanoic acid  (cytosol)
   Genes: ACOT6

207. (arm)
   docosanoyl-CoA + H2O -> pmet_HMR_0314  (cytosol)
   Genes: ACOT7 or ACOT2 or BAAT or ACOT4 or ACOT1 or ACOT6

208. (No1)
   1.5964e-07 prot_O00154 + pmet_HMR_0314 -> behenic acid + CoA + H+  (cytosol)
   Genes: ACOT7

209. (No2)
   1.5964e-07 prot_P49753 + pmet_HMR_0314 -> behenic acid + CoA + H+  (cytosol)
   Genes: ACOT2

210. (No3)
   1.4172e-07 prot_Q14032 + pmet_HMR_0314 -> behenic acid + CoA + H+  (cytosol)
   Genes: BAAT

211. (No4)
   1.5964e-07 prot_Q8N9L9 + pmet_HMR_0314 -> behenic acid + CoA + H+  (cytosol)
   Genes: ACOT4

212. (No5)
   1.5964e-07 prot_Q86TX2 + pmet_HMR_0314 -> behenic acid + CoA + H+  (cytosol)
   Genes: ACOT1

213. (No6)
   1.5964e-07 prot_Q3I5F7 + pmet_HMR_0314 -> behenic acid + CoA + H+  (cytosol)
   Genes: ACOT6

214. (arm)
   (13Z)-docosenoyl-CoA + H2O -> pmet_HMR_0320  (cytosol)
   Genes: ACOT7 or ACOT2 or BAAT or ACOT4 or ACOT1 or ACOT6

215. (No1)
   1.5964e-07 prot_O00154 + pmet_HMR_0320 -> cis-erucic acid + CoA + H+  (cytosol)
   Genes: ACOT7

216. (No2)
   1.5964e-07 prot_P49753 + pmet_HMR_0320 -> cis-erucic acid + CoA + H+  (cytosol)
   Genes: ACOT2

217. (No3)
   1.4172e-07 prot_Q14032 + pmet_HMR_0320 -> cis-erucic acid + CoA + H+  (cytosol)
   Genes: BAAT

218. (No4)
   1.5964e-07 prot_Q8N9L9 + pmet_HMR_0320 -> cis-erucic acid + CoA + H+  (cytosol)
   Genes: ACOT4

219. (No5)
   1.5964e-07 prot_Q86TX2 + pmet_HMR_0320 -> cis-erucic acid + CoA + H+  (cytosol)
   Genes: ACOT1

220. (No6)
   1.5964e-07 prot_Q3I5F7 + pmet_HMR_0320 -> cis-erucic acid + CoA + H+  (cytosol)
   Genes: ACOT6

221. (arm)
   (11Z)-docosenoyl-CoA + H2O -> pmet_HMR_0324  (cytosol)
   Genes: ACOT7 or ACOT2 or BAAT or ACOT4 or ACOT1 or ACOT6

222. (No1)
   1.5964e-07 prot_O00154 + pmet_HMR_0324 -> cis-cetoleic acid + CoA + H+  (cytosol)
   Genes: ACOT7

Subsystem: Acyl-CoA hydrolysis